Organism: Arabidopsis thaliana

Ligands in cell-cell communication lists:
1. AT1G24140: listed by PlantPhoneDB; from orthologs
2. AT1G59970: listed by PlantPhoneDB; from orthologs
3. MMP: listed by PlantPhoneDB; from orthologs

Receptor: SRF8
Protein name: Protein STRUBBELIG-RECEPTOR FAMILY 8